EMBL GEMs Riemerella anatipestifer ATCC 11845 DSM 15868: Nitrogen metabolism
Organism: Riemerella anatipestifer ATCC 11845 DSM 15868
5 reactions and 3 genes.
The model file names no subsystems; reactions are grouped by the subsystem or pathway that their identifiers have in BiGG, VMH, KEGG or MetaCyc, so a group may be only a fragment of its pathway.

1. Allantoinase, EC 3.5.2.5
   Allantoin + H2O -> Allantoate + H+  (cytosol)
   Genes: RIEAN_RS04355

2. GLYCL 2, EC 2.1.2.10
   CO2 + 5,10-Methylenetetrahydrofolate + Nicotinamide adenine dinucleotide - reduced + Ammonium -> Glycine + Nicotinamide adenine dinucleotide + 5,6,7,8-Tetrahydrofolate  (cytosol)
   Genes: gcvT

3. Carboxylic acid dissociation
   CO2 + H2O <-> Carbonic acid  (cytosol)
   Genes: RIEAN_RS04305

4. Nitrite Reductase (Ubiquinole-8, periplasm)
   3 Ubiquinol-8 [cytosol] + 2 H+ [periplasm] + Nitrite [periplasm] -> 3 Ubiquinone-8 [cytosol] + 2 H2O [periplasm] + Ammonium [periplasm]

5. Ureidoglycolate hydrolase, EC 3.5.3.19
   2 H+ + H2O + (-)-Ureidoglycolate -> CO2 + Glyoxylate + 2 Ammonium  (cytosol)

Genes: RIEAN_RS04355, gcvT, RIEAN_RS04305